Pathway: Naphthalene degradation - Apilactobacillus apisilvae
KEGG pathway aapi00626
Organism: Apilactobacillus apisilvae (Prokaryotes > Bacteria > Bacilli > Apilactobacillus)
Projected from a reference pathway through KEGG orthologs, so not all of it need apply to this organism.
Class: Metabolism > Xenobiotics biodegradation and metabolism

[Reactions]
1-Hydroxymethylnaphthalene => 1-Naphthaldehyde. 1-Hydroxymethylnaphthalene + NAD+ <=> 1-Naphthaldehyde + NADH + H+ (R06917, EC 1.1.1.1). Catalysed by alcohol dehydrogenase, propanol-preferring: adhP (MOO46_01455).
(2-Naphthyl)methanol => 2-Naphthaldehyde. (2-Naphthyl)methanol + NAD+ <=> 2-Naphthaldehyde + NADH + H+ (R06927, EC 1.1.1.1). Catalysed by alcohol dehydrogenase, propanol-preferring: adhP.
